One subsystem of EMBL GEMs Sphingopyxis macrogoltabida 203, a genome-scale metabolic model of Sphingopyxis macrogoltabida 203: 3 reactions and 6 genes.
The model file names no subsystems; reactions are grouped by the subsystem or pathway that their identifiers have in BiGG, VMH, KEGG or MetaCyc, so a group may be only a fragment of its pathway.

1. Choline dehydrogenase, EC 1.1.1.1
   Choline + NAD+ => Betaine aldehyde + H+ + NADH  (cytosol)
   Genes: WP_054724741.1 or WP_054732173.1 or WP_082396072.1

2. D amino acid oxidase, EC 1.4.3.3
   D-Alanine + H2O + O2 => Hydrogen peroxide + Ammonium + Pyruvate  (cytosol)
   Genes: WP_054734113.1

3. G glutamyltransferase, EC 2.3.2.2
   L-Alanine + Reduced glutathione => Cys-Gly + 5 L Glutamyl L alanine  (cytosol)
   Genes: WP_054729867.1 and WP_054732943.1

Subsystem: Other Amino Acid Metabolism